# Arginine and proline metabolism - Agrobacterium leguminum
KEGG pathway aleg00330
Organism: Agrobacterium leguminum (Prokaryotes > Bacteria > Alphaproteobacteria > Agrobacterium)
The steps and any description are KEGG's general ones. This genome's genes are matched to them by orthology.
Class: Metabolism > Amino acid metabolism

[Proline biosynthesis, glutamate => proline (module M00015, complete in this genome)]
(1) L-Glutamate => L-Glutamyl 5-phosphate. ATP + L-Glutamate <=> ADP + L-Glutamyl 5-phosphate (R00239, EC 2.7.2.11). Catalysed by glutamate 5-kinase: proB (CFBP4996_12720).
(2) L-Glutamyl 5-phosphate => L-Glutamate 5-semialdehyde. L-Glutamate 5-semialdehyde + Orthophosphate + NADP+ <=> L-Glutamyl 5-phosphate + NADPH + H+ (R03313, EC 1.2.1.41). Catalysed by glutamate-5-semialdehyde dehydrogenase: CFBP4996_12715.
(3) L-Glutamate 5-semialdehyde <=> (S)-1-Pyrroline-5-carboxylate. L-Glutamate 5-semialdehyde <=> (S)-1-Pyrroline-5-carboxylate + H2O (R03314). Non-enzymatic.
(4) (S)-1-Pyrroline-5-carboxylate <=> L-Proline. L-Proline + NADP+ <=> (S)-1-Pyrroline-5-carboxylate + NADPH + H+ (R01251, EC 1.5.1.2). Catalysed by pyrroline-5-carboxylate reductase: CFBP4996_20990, proC (CFBP4996_27910), proC (CFBP4996_09390).

[Polyamine biosynthesis, arginine => ornithine => putrescine (module M00134, complete in this genome)]
(1) L-Arginine => L-Ornithine. L-Arginine + H2O <=> L-Ornithine + Urea (R00551, EC 3.5.3.1). Catalysed by arginase: rocF (CFBP4996_25900), rocF (CFBP4996_21165).
(2) L-Ornithine => Putrescine. L-Ornithine <=> Putrescine + CO2 (R00670, EC 4.1.1.17). Catalysed by ornithine decarboxylase: odc2 (CFBP4996_15250).

[Proline degradation, proline => glutamate (module M00970, complete in this genome)]
(1) L-Proline => (S)-1-Pyrroline-5-carboxylate. L-Proline + Quinone <=> (S)-1-Pyrroline-5-carboxylate + Hydroquinone (R01253, EC 1.5.5.2). Catalysed by RHH-type transcriptional regulator, proline utilization regulon repressor / proline dehydrogenase / delta 1-pyrroline-5-carboxylate dehydrogenase: putA (CFBP4996_21855).
(2) (S)-1-Pyrroline-5-carboxylate <=> L-Glutamate 5-semialdehyde. L-Glutamate 5-semialdehyde <=> (S)-1-Pyrroline-5-carboxylate + H2O (R03314). Non-enzymatic.
(3) L-Glutamate 5-semialdehyde => L-Glutamate. L-Glutamate 5-semialdehyde + NADP+ + H2O <=> L-Glutamate + NADPH + H+ (R13148, EC 1.2.1.88). Catalysed by RHH-type transcriptional regulator, proline utilization regulon repressor / proline dehydrogenase / delta 1-pyrroline-5-carboxylate dehydrogenase: putA.

[GABA biosynthesis, prokaryotes, putrescine => GABA (module M00136, partly present)]
(1) Putrescine => gamma-L-Glutamylputrescine. Reaction R07414. No gene is listed for this step.
(2) gamma-L-Glutamylputrescine => gamma-Glutamyl-gamma-aminobutyraldehyde. gamma-L-Glutamylputrescine + H2O + Oxygen <=> gamma-Glutamyl-gamma-aminobutyraldehyde + Ammonia + Hydrogen peroxide (R07415, EC 1.4.3.-). Catalysed by gamma-glutamylputrescine oxidase: CFBP4996_01175, CFBP4996_13905, CFBP4996_20520.
(3) gamma-Glutamyl-gamma-aminobutyraldehyde => 4-(L-gamma-Glutamylamino)butanoate. gamma-Glutamyl-gamma-aminobutyraldehyde + NAD+ + H2O <=> 4-(L-gamma-Glutamylamino)butanoate + NADH + H+ (R07417, EC 1.2.1.99). Catalysed by 4-(gamma-glutamylamino)butanal dehydrogenase: CFBP4996_22725. Alternatively: gamma-Glutamyl-gamma-aminobutyraldehyde + NADP+ + H2O <=> 4-(L-gamma-Glutamylamino)butanoate + NADPH + H+ (R07418, EC 1.2.1.99). Catalysed by 4-(gamma-glutamylamino)butanal dehydrogenase: CFBP4996_22725.
(4) 4-(L-gamma-Glutamylamino)butanoate => 4-Aminobutanoate. Reaction R07419. No gene is listed for this step.

[Further reactions]
Agmatine => Putrescine. Agmatine + H2O <=> Putrescine + Urea (R01157, EC 3.5.3.11). Catalysed by agmatinase: speB (CFBP4996_04590).
N4-Acetylaminobutanal => 4-Acetamidobutanoate. N4-Acetylaminobutanal + NAD+ + H2O <=> 4-Acetamidobutanoate + NADH + H+ (R05050, EC 1.2.1.3). Catalysed by aldehyde dehydrogenase (NAD+): CFBP4996_16615, CFBP4996_20545.
(S)-1-Pyrroline-5-carboxylate <=> L-Proline. L-Proline + NAD+ <=> (S)-1-Pyrroline-5-carboxylate + NADH + H+ (R01248, EC 1.5.1.2). Catalysed by pyrroline-5-carboxylate reductase: CFBP4996_20990, proC.
Octopine => L-Arginine. Octopine + H2O + Acceptor <=> L-Arginine + Pyruvate + Reduced acceptor (R12707). Catalysed by octopine oxidase subunit A: CFBP4996_25910, CFBP4996_28635, CFBP4996_28450, CFBP4996_25985; octopine oxidase subunit B: CFBP4996_25920, CFBP4996_28625, CFBP4996_25995, CFBP4996_28440.
4-Aminobutyraldehyde => 4-Aminobutanoate. 4-Aminobutyraldehyde + NADP+ + H2O <=> 4-Aminobutanoate + NADPH + H+ (R01986, EC 1.2.1.3). Catalysed by aldehyde dehydrogenase (NAD+): CFBP4996_16615, CFBP4996_20545.
4-Aminobutyraldehyde => 4-Aminobutanoate. 4-Aminobutyraldehyde + NAD+ + H2O <=> 4-Aminobutanoate + NADH + H+ (R02549, EC 1.2.1.3). Catalysed by aldehyde dehydrogenase (NAD+): CFBP4996_16615, CFBP4996_20545.
Putrescine => 4-Aminobutyraldehyde. Putrescine + Pyruvate <=> 4-Aminobutyraldehyde + L-Alanine (R08714, EC 2.6.1.113). Catalysed by putrescine---pyruvate transaminase: CFBP4996_03390.
Carboxyspermidine => Spermidine. Carboxyspermidine <=> Spermidine + CO2 (R09081, EC 4.1.1.96). Catalysed by carboxynorspermidine decarboxylase: nspC (CFBP4996_21910).
Creatinine <=> Creatine. Creatinine + H2O <=> Creatine (R01884, EC 3.5.2.10). Catalysed by creatinine amidohydrolase: CFBP4996_23870.
N-Methylhydantoin <=> N-Carbamoylsarcosine. ATP + N-Methylhydantoin + 2 H2O <=> ADP + Orthophosphate + N-Carbamoylsarcosine (R03187, EC 3.5.2.14). Catalysed by N-methylhydantoinase A: CFBP4996_26035, CFBP4996_26090, CFBP4996_28425, CFBP4996_05745, CFBP4996_16605, CFBP4996_22245; N-methylhydantoinase B: CFBP4996_26040, CFBP4996_26085, CFBP4996_28420, CFBP4996_05750, CFBP4996_16610, CFBP4996_22250.
L-Glutamate 5-semialdehyde => L-Glutamate. L-Glutamate 5-semialdehyde + NAD+ + H2O <=> L-Glutamate + NADH + H+ (R00245, EC 1.2.1.88). Catalysed by RHH-type transcriptional regulator, proline utilization regulon repressor / proline dehydrogenase / delta 1-pyrroline-5-carboxylate dehydrogenase: putA.
(S)-1-Pyrroline-5-carboxylate => L-Glutamate. (S)-1-Pyrroline-5-carboxylate + NAD+ + 2 H2O <=> L-Glutamate + NADH + H+ (R00707, EC 1.2.1.88). Catalysed by RHH-type transcriptional regulator, proline utilization regulon repressor / proline dehydrogenase / delta 1-pyrroline-5-carboxylate dehydrogenase: putA.
L-1-Pyrroline-3-hydroxy-5-carboxylate => Hydroxyproline. Hydroxyproline + NAD+ <=> L-1-Pyrroline-3-hydroxy-5-carboxylate + NADH + H+ (R03291, EC 1.5.1.2). Catalysed by pyrroline-5-carboxylate reductase: CFBP4996_20990, proC.
L-1-Pyrroline-3-hydroxy-5-carboxylate => Hydroxyproline. Hydroxyproline + NADP+ <=> L-1-Pyrroline-3-hydroxy-5-carboxylate + NADPH + H+ (R03293, EC 1.5.1.2). Catalysed by pyrroline-5-carboxylate reductase: CFBP4996_20990, proC.
L-4-Hydroxyglutamate semialdehyde => L-erythro-4-Hydroxyglutamate. L-erythro-4-Hydroxyglutamate + NADH + H+ <=> L-4-Hydroxyglutamate semialdehyde + NAD+ + H2O (R05051, EC 1.2.1.88). Catalysed by RHH-type transcriptional regulator, proline utilization regulon repressor / proline dehydrogenase / delta 1-pyrroline-5-carboxylate dehydrogenase: putA.
L-erythro-4-Hydroxyglutamate => (4R)-4-Hydroxy-2-oxoglutarate. L-erythro-4-Hydroxyglutamate + 2-Oxoglutarate <=> (4R)-4-Hydroxy-2-oxoglutarate + L-Glutamate (R05052, EC 2.6.1.1). Catalysed by aspartate aminotransferase: CFBP4996_28105, CFBP4996_05735, CFBP4996_09335, CFBP4996_11190, CFBP4996_19425, CFBP4996_22255.
L-erythro-4-Hydroxyglutamate => (4R)-4-Hydroxy-2-oxoglutarate. D-Aspartate + (4R)-4-Hydroxy-2-oxoglutarate <=> Oxaloacetate + L-erythro-4-Hydroxyglutamate (R05053, EC 2.6.1.21). Catalysed by D-alanine transaminase: CFBP4996_01275, CFBP4996_10925.
L-1-Pyrroline-3-hydroxy-5-carboxylate => L-erythro-4-Hydroxyglutamate. L-1-Pyrroline-3-hydroxy-5-carboxylate + NAD+ + 2 H2O <=> L-erythro-4-Hydroxyglutamate + NADH + H+ (R04444, EC 1.2.1.88). Catalysed by RHH-type transcriptional regulator, proline utilization regulon repressor / proline dehydrogenase / delta 1-pyrroline-5-carboxylate dehydrogenase: putA.
L-1-Pyrroline-3-hydroxy-5-carboxylate => L-erythro-4-Hydroxyglutamate. L-1-Pyrroline-3-hydroxy-5-carboxylate + NADP+ + 2 H2O <=> L-erythro-4-Hydroxyglutamate + NADPH + H+ (R04445, EC 1.2.1.88). Catalysed by RHH-type transcriptional regulator, proline utilization regulon repressor / proline dehydrogenase / delta 1-pyrroline-5-carboxylate dehydrogenase: putA.
L-Ornithine <=> L-Proline. L-Ornithine <=> L-Proline + Ammonia (R00671, EC 4.3.1.12). Catalysed by ornithine cyclodeaminase: ocd (CFBP4996_25895), ocd (CFBP4996_28650), CFBP4996_21170.
Peptide => L-Proline. Peptide + H2O <=> L-Proline + Peptide (R00135, EC 3.4.11.5). Catalysed by proline iminopeptidase: pip (CFBP4996_02780), pip (CFBP4996_03730).
trans-3-Hydroxy-L-proline => 1-Pyrroline-2-carboxylate. trans-3-Hydroxy-L-proline <=> 1-Pyrroline-2-carboxylate + H2O (R04374, EC 4.2.1.77). Catalysed by trans-L-3-hydroxyproline dehydratase: CFBP4996_24755.
Carboxynorspermidine => Norspermidine. Carboxynorspermidine <=> Norspermidine + CO2 (R09082, EC 4.1.1.96). Catalysed by carboxynorspermidine decarboxylase: nspC.
cis-3-Hydroxy-L-proline => 1-Pyrroline-2-carboxylate. cis-3-Hydroxy-L-proline <=> 1-Pyrroline-2-carboxylate + H2O (R11625, EC 4.2.1.171). Catalysed by cis-L-3-hydroxyproline dehydratase: CFBP4996_24750.

[Modules complete in this genome]
Polyamine biosynthesis, arginine => ornithine => putrescine (M00134)
Proline biosynthesis, glutamate => proline (M00015)
Proline degradation, proline => glutamate (M00970)
